MapMan bin: Photosynthesis > photophosphorylation > photosystem II > photosynthetic acclimation > non-photochemical quenching (NPQ) > qE/qZ-type quenching > regulatory protein (YCF10)
Species: Sequoiadendron giganteum
Database: MapMan bin assignment (PLAZA 5.0)
Identifier: 1.1.1.5.3.1.6
Parent bin: Photosynthesis > photophosphorylation > photosystem II > photosynthetic acclimation > non-photochemical quenching (NPQ) > qE/qZ-type quenching

Genes assigned to this bin (1):
- SEGI_11203
